Organism: Oryza barthii
Source: ObarthiiCyc enzyme list, placed on PMN pathways by enzyme name (computationally predicted pathway/genome database)

Steps:
1. L-homoserine + ATP => H+ + O-phospho-L-homoserine + ADP (EC 2.7.1.39)
   no enzyme is linked to this step in the database
2. L-cysteine + O-phospho-L-homoserine => L-cystathionine + phosphate (EC 2.5.1.48)
   no enzyme is linked to this step in the database
3. L-cystathionine => 2-aminoprop-2-enoate + L-homocysteine (EC 4.4.1.8)
   no enzyme is linked to this step in the database
4. 2-aminoprop-2-enoate => 2-iminopropanoate (spontaneous)
5. 2-iminopropanoate + H2O => pyruvate + ammonium (EC 3.5.99.10; spontaneous)
   enzyme: 2-iminopropanoate deaminase, encoded by OBART07G16160
6. 5-methyltetrahydropteroyl tri-L-glutamate + L-homocysteine => tetrahydropteroyl tri-L-glutamate + L-methionine (EC 2.1.1.14)
   enzyme: cobalamin-independent homocysteine transmethylase, encoded by OBART12G19330
   follows step 3

Genes (2): OBART07G16160, OBART12G19330

The pathway described above is: L-methionine biosynthesis II (plants)

Identifier: PWY-702
Synonyms: L-methionine biosynthesis via O-phospho-homoserine
Pathway class: L-methionine De Novo Biosynthesis
Part of: superpathway of L-lysine, L-threonine and L-methionine biosynthesis II
Evidence in the reference record: computational

Summary (from the reference record of this pathway):
Methionine biosynthesis in plants differs from that in microorganisms. O-phospho-homoserine, instead of O-succinyl-homoserine, is the intermediate converting homoserine to cystathionine. Plants can utilize 5-methyltetrahydropteroyltriglutamate, S-methylmethionine, and S-adenosylmethionine as methyl donors in converting homocysteine to methionine.
